Glyoxylate cycle in Thauera aminoaromatica

Class: Carbohydrate metabolism. Proteins placed by automatic annotation (unreviewed entries).

Sub-pathway: (S)-malate from isocitrate
Step 2 of 2: malate synthase (EC 2.3.3.9). Genes: glcB (Tmz1t_3129, C4KBF0)
  glyoxylate + acetyl-CoA + H2O = (S)-malate + CoA + H(+) [RHEA:18181]
